A KEGG organism pathway
Organism: Brachyistius frenatus (kelp perch) (Eukaryotes > Animals > Fishes > other Teleostei)
Derived from the reference map by orthology, which does not show that the pathway is active here.

## Interactions and regulation (reference wiring, genes placed by orthology)
  prdx4 inhibits xiap.
  xiap inhibits casp7/138622194 [CASP7] and traf4a.
  casp7/138622194 [CASP7] inhibits btf3l4 group (btf3l4, btf3, 138617468 [EGD1], 138626297 [EGD1]), lmnb1/lmnl3/lmnb2, eif5 and parp1.
  traf4a activates map3k5/138623987 [MAP3K5].
  map3k5/138623987 [MAP3K5] indirectly activates mapk10 group (mapk10, mapk8a, mapk8b, mapk9).
  mapk10 group activates jun/june/138635677 [JUN] by phosphorylation.
  jun/june/138635677 [JUN] induces expression of dusp10.
  dusp10 inhibits mapk10 group.
  eif2ak3 activates atf4a/atf4b.
  atf4a/atf4b inhibits and represses expression of xiap.
  138630547 [HTRA2] inhibits xiap.
  casp10/casp8 activates casp7/138622194 [CASP7].
  egfra/138637040 [EGFR] activates kras/138622380 [KRAS].
  kras/138622380 [KRAS] activates braf.
  braf activates mapk1/mapk3.
  The complex of sav1 + lats2/lats1 inhibits and represses expression of xiap.
  atm activates tp63.
  atr activates tp63.
  traf6 activates the complex of tab2 + map3k7/138635801 [MAP3K7].
  map3k7/138635801 [MAP3K7] activates map2k7 by phosphorylation.
  map2k7 activates mapk10 group by phosphorylation.

## Genes
  138617468: nascent polypeptide-associated complex subunit beta [K01527]
  btf3l4 (138618935): nascent polypeptide-associated complex subunit beta [K01527]
  btf3 (138622233): nascent polypeptide-associated complex subunit beta [K01527]
  138626297: nascent polypeptide-associated complex subunit beta [K01527]
  apaf1 (138631046): apoptotic protease-activating factor [K02084]
  138614256: Bcl-2-related ovarian killer protein [K02561]
  boka (138624097): Bcl-2-related ovarian killer protein [K02561]
  traf6 (138624874): (RefSeq) TNF receptor-associated factor 6 [K03175; EC 2.3.2.27]
  eif5 (138634480): translation initiation factor 5 [K03262]
  prdx4 (138629550): peroxiredoxin 2/4 [K03386; EC 1.11.1.24]
  egfra (138617336): epidermal growth factor receptor [K04361; EC 2.7.10.1]
  138637040: epidermal growth factor receptor [K04361; EC 2.7.10.1]
  braf (138631289): B-Raf proto-oncogene serine/threonine-protein kinase [K04365; EC 2.7.11.1]
  mapk1 (138625206): mitogen-activated protein kinase 1/3 [K04371; EC 2.7.11.24]
  mapk3 (138627605): mitogen-activated protein kinase 1/3 [K04371; EC 2.7.11.24]
  atf4a (138615745): cyclic AMP-dependent transcription factor ATF-4 [K04374]
  atf4b (138622536): cyclic AMP-dependent transcription factor ATF-4 [K04374]
  casp7 (138617063): caspase 7 [K04397; EC 3.4.22.60]
  138622194: caspase 7 [K04397; EC 3.4.22.60]
  casp10 (138623227): caspase 8 [K04398; EC 3.4.22.61]
  casp8 (138637007): caspase 8 [K04398; EC 3.4.22.61]
  tab2 (138625097): TAK1-binding protein 2 [K04404]
  138623987: mitogen-activated protein kinase kinase kinase 5 [K04426; EC 2.7.11.25]
  map3k5 (138630852): mitogen-activated protein kinase kinase kinase 5 [K04426; EC 2.7.11.25]
  map3k7 (138625121): mitogen-activated protein kinase kinase kinase 7 [K04427; EC 2.7.11.25]
  138635801: mitogen-activated protein kinase kinase kinase 7 [K04427; EC 2.7.11.25]
  map2k7 (138620205): mitogen-activated protein kinase kinase 7 [K04431; EC 2.7.12.2]
  mapk10 (138628049): mitogen-activated protein kinase 8/9/10 (c-Jun N-terminal kinase) [K04440; EC 2.7.11.24]
  mapk8a (138632370): mitogen-activated protein kinase 8/9/10 (c-Jun N-terminal kinase) [K04440; EC 2.7.11.24]
  mapk8b (138633257): mitogen-activated protein kinase 8/9/10 (c-Jun N-terminal kinase) [K04440; EC 2.7.11.24]
  mapk9 (138633657): mitogen-activated protein kinase 8/9/10 (c-Jun N-terminal kinase) [K04440; EC 2.7.11.24]
  jun (138618793): transcription factor AP-1 [K04448]
  june (138634813): transcription factor AP-1 [K04448]
  138635677: transcription factor AP-1 [K04448]
  xiap (138619982): (RefSeq) E3 ubiquitin-protein ligase XIAP [K04725; EC 2.3.2.27]
  aifm1 (138622067): apoptosis-inducing factor 1 [K04727; EC 1.-.-.-]
  atm (138625596): (RefSeq) serine-protein kinase ATM [K04728; EC 2.7.11.1]
  tspo (138616406): translocator protein [K05770]
  mfn2 (138614787): (RefSeq) mitofusin-2 [K06030; EC 3.6.5.-]
  atr (138627953): serine/threonine-protein kinase ATR [K06640; EC 2.7.11.1]
  lmnb1 (138625468): lamin B [K07611]
  lmnl3 (138628425): lamin B [K07611]
  lmnb2 (138633476): lamin B [K07611]
  138622380: GTPase KRas [K07827]
  kras (138622845): (RefSeq) GTPase KRas [K07827]
  rhot1b (138620234): mitochondrial Rho GTPase 1 [K07870; EC 3.6.5.-]
  rhot1a (138629616): mitochondrial Rho GTPase 1 [K07870; EC 3.6.5.-]
  138630547: HtrA serine peptidase 2 [K08669; EC 3.4.21.108]
  138623226: cytochrome c-like [K08738]
  lats2 (138629608): serine/threonine-protein kinase LATS1/2 [K08791; EC 2.7.11.1]
  lats1 (138630853): serine/threonine-protein kinase LATS1/2 [K08791; EC 2.7.11.1]
  eif2ak3 (138633362): eukaryotic translation initiation factor 2-alpha kinase 3 [K08860; EC 2.7.11.1]
  traf4a (138628939): TNF receptor-associated factor 4 [K09848]
  tp63 (138624133): tumor protein p63 [K10149]
  birc6 (138635118): (RefSeq) baculoviral IAP repeat-containing protein 6 isoform X1 [K10586; EC 2.3.2.23]
  sav1 (138632232): scaffold protein salvador [K16686]
  dnm1l (138619040): (RefSeq) LOW QUALITY PROTEIN: dynamin-1-like protein [K17065; EC 3.6.5.5]
  138621640: dynamin-1-like protein isoform X1 [K17065; EC 3.6.5.5]
  138621883: dynamin-1-like protein isoform X1 [K17065; EC 3.6.5.5]
  dusp10 (138631906): dual specificity protein phosphatase 10 [K20216; EC 3.1.3.16, 3.1.3.48]
  parp1 (138619818): (RefSeq) poly [ADP-ribose] polymerase 1 [K24070; EC 2.4.2.30]

The pathway described above: Apoptosis - fly - Brachyistius frenatus (kelp perch)
KEGG pathway bfre04214
Class: Cellular Processes > Cell growth and death
